L-phenylalanine biosynthesis in Methanosalsum zhilinae DSM 4017

Class: Amino-acid biosynthesis. Proteins placed by automatic annotation (unreviewed entries).

Sub-pathway: phenylpyruvate from prephenate
Step 1 of 1: prephenate dehydratase (EC 4.2.1.51). Genes: Mzhil_0644 (F7XQK8)
  prephenate + H(+) = 3-phenylpyruvate + CO2 + H2O [RHEA:21648]
